Organism: Romboutsia weinsteinii. Proteins placed by automatic annotation (unreviewed entries).

Other members. Genes: efp (CHL78_004315, A0A371J7X9)

Pathway: polypeptide chain elongation (protein biosynthesis) in Romboutsia weinsteinii.
